Molybdopterin biosynthesis in Fusarium globosum

Class: Cofactor biosynthesis. Proteins placed by automatic annotation (unreviewed entries).

Member: molybdopterin synthase (EC 2.8.1.12). Genes: cnxH (FGLOB1_8034, A0A8H5Y3W3)
  2 [molybdopterin-synthase sulfur-carrier protein]-C-terminal-Gly-aminoethanethioate + cyclic pyranopterin phosphate + H2O = molybdopterin + 2 [molybdopterin-synthase sulfur-carrier protein]-C-terminal Gly-Gly + 2 H(+) [RHEA:26333]
Member: molybdopterin molybdotransferase (EC 2.10.1.1); molybdopterin adenylyltransferase (EC 2.7.7.75). Genes: FGLOB1_4018 (A0A8H5YIU7), FGLOB1_14108 (A0A8H6CVY0)
  adenylyl-molybdopterin + molybdate = Mo-molybdopterin + AMP + H(+) [RHEA:35047]
  molybdopterin + ATP + H(+) = adenylyl-molybdopterin + diphosphate [RHEA:31331]
Member: molybdopterin-synthase adenylyltransferase (EC 2.7.7.80); molybdopterin synthase sulfurtransferase (EC 2.8.1.11). Genes: uba4 (FGLOB1_3347, A0A8H6DEN0)
  [molybdopterin-synthase sulfur-carrier protein]-C-terminal Gly-Gly + ATP + H(+) = [molybdopterin-synthase sulfur-carrier protein]-C-terminal Gly-Gly-AMP + diphosphate [RHEA:43616]
  [molybdopterin-synthase sulfur-carrier protein]-C-terminal Gly-Gly-AMP + S-sulfanyl-L-cysteinyl-[cysteine desulfurase] + AH2 = [molybdopterin-synthase sulfur-carrier protein]-C-terminal-Gly-aminoethanethioate + L-cysteinyl-[cysteine desulfurase] + A + AMP + 2 H(+) [RHEA:48612]
Member: cyclic pyranopterin monophosphate synthase (EC 4.6.1.17); GTP 3',8-cyclase (EC 4.1.99.22). Genes: FGLOB1_9366 (A0A8H5XZJ6)
  (8S)-3',8-cyclo-7,8-dihydroguanosine 5'-triphosphate = cyclic pyranopterin phosphate + diphosphate [RHEA:49580]
  GTP + AH2 + S-adenosyl-L-methionine = (8S)-3',8-cyclo-7,8-dihydroguanosine 5'-triphosphate + 5'-deoxyadenosine + L-methionine + A + H(+) [RHEA:49576]
Other members. Genes: cnxG (FGLOB1_12010, A0A8H6CZW7)
